Pathway: Folate transport and metabolism - Pyrus x bretschneideri (Chinese white pear)
KEGG pathway pxb04981
Organism: Pyrus x bretschneideri (Chinese white pear) (Eukaryotes > Plants > Eudicots > Rose family)
Genes are placed on KEGG's reference pathway by orthology. The organism may not use every step.
Class: Organismal Systems > Digestive system

## Genes
  103928017: homocysteine S-methyltransferase 3 [K00547; EC 2.1.1.10]
  103947531: homocysteine S-methyltransferase 1 [K00547; EC 2.1.1.10]
  103957203: homocysteine S-methyltransferase 2 [K00547; EC 2.1.1.10]
  103960106: homocysteine S-methyltransferase 2-like [K00547; EC 2.1.1.10]
  103930939: serine hydroxymethyltransferase 7-like [K00600; EC 2.1.2.1]
  103932900: serine hydroxymethyltransferase 4-like [K00600; EC 2.1.2.1]
  103934814: serine hydroxymethyltransferase 3, chloroplastic-like [K00600; EC 2.1.2.1]
  103936129: serine hydroxymethyltransferase 7-like [K00600; EC 2.1.2.1]
  103937634: serine hydroxymethyltransferase, mitochondrial [K00600; EC 2.1.2.1]
  103941449: serine hydroxymethyltransferase 4-like [K00600; EC 2.1.2.1]
  103951115: serine hydroxymethyltransferase 3, chloroplastic-like [K00600; EC 2.1.2.1]
  103954691: serine hydroxymethyltransferase, mitochondrial [K00600; EC 2.1.2.1]
  103959444: serine hydroxymethyltransferase 3, chloroplastic-like [K00600; EC 2.1.2.1]
  103959893: serine hydroxymethyltransferase 3, chloroplastic-like isoform X1 [K00600; EC 2.1.2.1]
  103960588: serine hydroxymethyltransferase, mitochondrial [K00600; EC 2.1.2.1]
  103962557: serine hydroxymethyltransferase 4 [K00600; EC 2.1.2.1]
  103935896: folylpolyglutamate synthase-like isoform X2 [K01930; EC 6.3.2.17]
  103942842: folylpolyglutamate synthase-like isoform X1 [K01930; EC 6.3.2.17]
  103931674: 5-formyltetrahydrofolate cyclo-ligase-like protein COG0212 [K01934; EC 6.3.3.2]
  103938451: 5-formyltetrahydrofolate cyclo-ligase, mitochondrial-like [K01934; EC 6.3.3.2]
  103958794: 5-formyltetrahydrofolate cyclo-ligase, mitochondrial-like [K01934; EC 6.3.3.2]
  103964369: ABC transporter C family member 10-like [K05666]
  103927933: ABC transporter G family member 10-like [K05681]
  103928588: ABC transporter G family member 6-like [K05681]
  103929216: ABC transporter G family member 21-like isoform X1 [K05681]
  103930284: ABC transporter G family member 11-like [K05681]
  103930593: LOW QUALITY PROTEIN: ABC transporter G family member 11-like [K05681]
  103932334: ABC transporter G family member 10-like [K05681]
  103932967: ABC transporter G family member 20-like [K05681]
  103933813: ABC transporter G family member 20-like [K05681]
  103934278: ABC transporter G family member 10-like [K05681]
  103936479: ABC transporter G family member 11-like [K05681]
  103936749: ABC transporter G family member 6-like [K05681]
  103937641: ABC transporter G family member 17-like [K05681]
  103937713: ABC transporter G family member 25-like [K05681]
  103940192: ABC transporter G family member 22-like isoform X1 [K05681]
  103942099: ABC transporter G family member 15-like [K05681]
  103942381: ABC transporter G family member 14-like [K05681]
  103946773: ABC transporter G family member 5 [K05681]
  103946918: ABC transporter G family member 16-like [K05681]
  103946921: ABC transporter G family member 21-like [K05681]
  103947048: ABC transporter G family member 7 [K05681]
  103948344: ABC transporter G family member 6-like [K05681]
  103950663: ABC transporter G family member 17-like [K05681]
  103951205: ABC transporter G family member 22-like isoform X1 [K05681]
  103952710: ABC transporter G family member 22-like isoform X1 [K05681]
  103954689: ABC transporter G family member 17-like [K05681]
  103955899: ABC transporter G family member 15-like [K05681]
  103956915: ABC transporter G family member 26 [K05681]
  103958197: ABC transporter G family member 4-like [K05681]
  103963796: ABC transporter G family member 15-like [K05681]
  103963798: ABC transporter G family member 15-like [K05681]
  103964120: ABC transporter G family member 25-like [K05681]
  103964121: ABC transporter G family member 25-like [K05681]
  103964399: ABC transporter G family member 4-like [K05681]
  103966156: ABC transporter G family member 4-like [K05681]
  103966157: ABC transporter G family member 4-like [K05681]
  103966992: ABC transporter G family member 9 [K05681]
